Pathway: Mismatch repair - Cucurbita pepo subsp. pepo (vegetable marrow)
KEGG pathway cpep03430
Organism: Cucurbita pepo subsp. pepo (vegetable marrow) (Eukaryotes > Plants > Eudicots > Cucumber family)
Genes are placed on KEGG's reference pathway by orthology. The organism may not use every step.
Class: Genetic Information Processing > Replication and repair

Genes
* 111802442: uncharacterized protein LOC111802442 [K07456]
* 111783073: single-stranded DNA-binding protein, mitochondrial-like [K03111]
* 111801965: single-stranded DNA-binding protein, mitochondrial-like [K03111]
* PMS1 (111807151): DNA mismatch repair protein PMS1 isoform X1 [K10858]
* MLH1 (111788365): DNA mismatch repair protein MLH1 isoform X1 [K08734]
* MSH6 (111779129): DNA mismatch repair protein MSH6 [K08737]
* MSH7 (111806177): DNA mismatch repair protein MSH7-like [K08737]
* MSH2 (111780449): DNA mismatch repair protein MSH2 [K08735]
* MSH3 (111810348): LOW QUALITY PROTEIN: DNA mismatch repair protein MSH3 [K08736]
* MLH3 (111800155): DNA mismatch repair protein MLH3 isoform X1 [K08739]
* RFC1 (111794543): replication factor C subunit 1 isoform X1 [K10754]
* EMB1968 (111787896): replication factor C subunit 4 [K10755]
* RFC2 (111809684): replication factor C subunit 2 [K10755]
* 111781207: uncharacterized protein LOC111781207 [K10756]
* EMB2775 (111803358): replication factor C subunit 3 [K10756]
* 111800075: uncharacterized protein LOC111800075 [K10756]
* 111800076: replication factor C subunit 3-like [K10756]
* 111808941: replication factor C subunit 3-like [K10756]
* 111808767: replication factor C subunit 3-like [K10756]
* 111776764: proliferating cell nuclear antigen [K04802]
* 111794476: proliferating cell nuclear antigen-like [K04802]
* 111807575: proliferating cell nuclear antigen-like [K04802]
* 111783007: exonuclease 1 [K10746; EC 3.1.-.-]
* 111801668: exonuclease 1 isoform X1 [K10746; EC 3.1.-.-]
* 111800795: replication protein A 70 kDa DNA-binding subunit A [K07466]
* RPA1A (111805440): replication protein A 70 kDa DNA-binding subunit A-like isoform X1 [K07466]
* 111810596: replication protein A 70 kDa DNA-binding subunit A-like [K07466]
* 111805441: replication protein A 70 kDa DNA-binding subunit A-like [K07466]
* 111793267: replication protein A 70 kDa DNA-binding subunit B [K07466]
* RPA32B (111780676): replication protein A 32 kDa subunit B-like isoform X1 [K10739]
* 111788263: replication protein A 32 kDa subunit A-like [K10739]
* 111796694: replication protein A 32 kDa subunit A-like [K10739]
* 111793027: replication protein A 32 kDa subunit B-like [K10739]
* 111800658: replication protein A 14 kDa subunit B-like [K10740]
* 111791146: replication protein A 14 kDa subunit B-like [K10740]
* 111781827: DNA polymerase delta catalytic subunit [K02327; EC 2.7.7.7]
* POLD2 (111791040): DNA polymerase delta small subunit [K02328]
* POLD3 (111785379): uncharacterized protein LOC111785379 [K03504]
* POLD4 (111794744): uncharacterized protein LOC111794744 [K03505]
* LIG1 (111777258): DNA ligase 1 [K10747; EC 6.5.1.1, 6.5.1.6, 6.5.1.7]
